RNA processing > organelle machinery > RNA modification
Punica granatum, MapMan bin assignment (PLAZA 5.0)

Identifier: 16.11.3
Parent bin: RNA processing > organelle machinery
Child terms with annotated genes: RNA processing > organelle machinery > RNA modification > tRNA modification (2); RNA processing > organelle machinery > RNA modification > rRNA methylation (1); RNA processing > organelle machinery > RNA modification > C-to-U RNA editing (73); RNA processing > organelle machinery > RNA modification > A-to-I RNA editing (1)

RNA processing > organelle machinery > RNA modification > tRNA modification (2):
- PGR044G0799
- PGR102G0832

RNA processing > organelle machinery > RNA modification > rRNA methylation (1):
PGR142G0710

RNA processing > organelle machinery > RNA modification > C-to-U RNA editing (73):
- PGR119G1889
- PGR102G2566
- PGR004G2555
- PGR031G1857
- PGR031G0237
- PGR004G2423
- PGR031G1598
- PGR083G2651
- PGR044G2557
- PGR142G2815
- PGR142G2230
- PGR042G0732
- PGR102G2228
- PGR031G3215
- PGR083G2871
- PGR119G1909
- PGR142G0464
- PGR044G0605
- PGR083G1232
- PGR044G0521
- PGR102G1810
- PGR083G1093
- PGR102G1930
- PGR142G1477
- PGR042G2334
- PGR004G0745
- PGR044G2513
- PGR031G2533
- PGR004G0550
- PGR042G2216
- PGR083G0223
- PGR058G0002
- PGR044G0810
- PGR083G1609
- PGR102G2523
- PGR042G0145
- PGR142G3618
- PGR042G0891
- PGR142G2842
- PGR083G1045
- PGR031G3173
- PGR004G1295
- PGR129G0013
- PGR083G2601
- PGR031G1898
- PGR044G2592
- PGR119G1445
- PGR031G2783
- PGR042G1168
- PGR083G0905
- PGR031G3212
- PGR004G0945
- PGR142G0418
- PGR083G0787
- PGR042G0138
- PGR044G2274
- PGR042G0821
- PGR044G1732
- PGR142G3401
- PGR004G0285
- PGR042G2219
- PGR142G3999
- PGR083G1833
- PGR004G1382
- PGR119G0122
- PGR102G1769
- PGR031G0895
- PGR142G4157
- PGR004G1873
- PGR142G0015
- PGR142G3604
- PGR042G1673
- PGR102G1649

RNA processing > organelle machinery > RNA modification > A-to-I RNA editing (1):
- PGR119G1261
